3-phenylpropanoate degradation in Halomonas binhaiensis

Class: Aromatic compound metabolism. Proteins placed by automatic annotation (unreviewed entries).

Member: 3-(3-hydroxy-phenyl)propanoic acid hydroxylase (EC 1.14.13.127). Genes: mhpA (E4T21_00760, A0A5C1NDU7)
  3-(3-hydroxyphenyl)propanoate + NADH + O2 + H(+) = 3-(2,3-dihydroxyphenyl)propanoate + NAD(+) + H2O [RHEA:24785]
  (2E)-3-(3-hydroxyphenyl)prop-2-enoate + NADH + O2 + H(+) = (2E)-3-(2,3-dihydroxyphenyl)prop-2-enoate + NAD(+) + H2O [RHEA:27846]
Member: 3-carboxyethylcatechol 2,3-dioxygenase (EC 1.13.11.16). Genes: mhpB (E4T21_00765, A0A5C1NCQ6)
  (2E)-3-(2,3-dihydroxyphenyl)prop-2-enoate + O2 = (2Z,4E,7E)-2-hydroxy-6-oxonona-2,4,7-trienedioate + H(+) [RHEA:25054]
  3-(2,3-dihydroxyphenyl)propanoate + O2 = (2Z,4E)-2-hydroxy-6-oxonona-2,4-dienedioate + H(+) [RHEA:23840]
